Isopentenyl diphosphate biosynthesis via DXP pathway in Methyloceanibacter methanicus

Class: Isoprenoid biosynthesis. Proteins placed by automatic annotation (unreviewed entries).

Sub-pathway: isopentenyl diphosphate from 1-deoxy-D-xylulose 5-phosphate
Step 1 of 6: 1-deoxy-D-xylulose-5-phosphate reductoisomerase (EC 1.1.1.267). Genes: dxr (AUC68_13265, A0A1E3W506)
  2-C-methyl-D-erythritol 4-phosphate + NADP(+) = 1-deoxy-D-xylulose 5-phosphate + NADPH + H(+) [RHEA:13717]
Step 3 of 6: 4-(cytidine 5'-diphospho)-2-C-methyl-D-erythritol kinase (EC 2.7.1.148). Genes: ispE (AUC68_14250, A0A1E3W4I8)
  4-CDP-2-C-methyl-D-erythritol + ATP = 4-CDP-2-C-methyl-D-erythritol 2-phosphate + ADP + H(+) [RHEA:18437]
Step 4 of 6: 2-C-methyl-D-erythritol 2,4-cyclodiphosphate synthase (EC 4.6.1.12); 2-C-methyl-D-erythritol 4-phosphate cytidylyltransferase (EC 2.7.7.60). Genes: ispDF (AUC68_13500, A0A1E3W749)
  4-CDP-2-C-methyl-D-erythritol 2-phosphate = 2-C-methyl-D-erythritol 2,4-cyclic diphosphate + CMP [RHEA:23864]
  2-C-methyl-D-erythritol 4-phosphate + CTP + H(+) = 4-CDP-2-C-methyl-D-erythritol + diphosphate [RHEA:13429]
Step 5 of 6: (E)-4-hydroxy-3-methylbut-2-enyl-diphosphate synthase (flavodoxin) (EC 1.17.7.3). Genes: ispG (AUC68_15330, A0A1E3W477)
  (2E)-4-hydroxy-3-methylbut-2-enyl diphosphate + oxidized [flavodoxin] + H2O + 2 H(+) = 2-C-methyl-D-erythritol 2,4-cyclic diphosphate + reduced [flavodoxin] [RHEA:43604]
Step 6 of 6: 4-hydroxy-3-methylbut-2-enyl diphosphate reductase (EC 1.17.7.4). Genes: ispH (AUC68_14375, A0A1E3W4M1)
  dimethylallyl diphosphate + 2 oxidized [2Fe-2S]-[ferredoxin] + H2O = (2E)-4-hydroxy-3-methylbut-2-enyl diphosphate + 2 reduced [2Fe-2S]-[ferredoxin] + 2 H(+) [RHEA:24825]
  isopentenyl diphosphate + 2 oxidized [2Fe-2S]-[ferredoxin] + H2O = (2E)-4-hydroxy-3-methylbut-2-enyl diphosphate + 2 reduced [2Fe-2S]-[ferredoxin] + 2 H(+) [RHEA:24488]
